Xenobiotics metabolism in Campylobacter showae RM3277
Subsystem of AGORA2 Campylobacter showae RM3277, a genome-scale metabolic model of Campylobacter showae RM3277, version 2.01. It holds 16 reactions and 13 genes.

- H2O + NAD+ + o-Formylbenzoic acid <-> 2 H+ + NADH + Phthalate in the cytosol. 2-carboxybenzaldehyde dehydrogenase, encoded by CSHOW_RS02110 or CAMSH0001_RS03720.
- Acetyl-CoA + Chloramphenicol <-> Chloramphenicol 3-acetate + CoA in the cytosol. Acetyl-CoA:chloramphenicol O3-acetyltransferase, encoded by metX or CAMSH0001_RS04880.
- 5-Deoxy-5-fluorocytidine + H2O + H+ <-> 5-Deoxy-5-fluorouridine + Ammonium in the cytosol. 5-deoxy-5-fluorocytidine aminohydrolase, encoded by CAMSH0001_RS05690.
- formaldehyde + Mycothiol + NAD+ <-> H+ + NADH + S-Formylmycothiol in the cytosol. formaldehyde:NAD+ oxidoreductase (mycothiol-formylating), encoded by CSHOW_RS02110 or CAMSH0001_RS03720.
- 5-Fluorouracil + H+ + 5-Phospho-alpha-D-ribose 1-diphosphate <-> 5-Fluorouridine monophosphate + Diphosphate in the cytosol. 5-fluorouridine monophosphate:diphosphate phospho-alpha-D-ribosyl-transferase, encoded by CAMSH0001_RS07970 or purF.
- ATP + Guanidinoethyl methyl phosphate <-> ADP + H+ + N-Phosphoguanidinoethyl methyl phosphate in the cytosol. ATP:guanidinoethyyl-methyl-phosphate phosphotransferase, encoded by CAMSH0001_RS00980.
- 2-Hydroxy-4-hydroxymethyl-benzaldehyde + H2O + NAD+ <-> 4-Hydroxymethylsalicylate + 2 H+ + NADH in the cytosol. 4-Hydroxymethylsalicylaldehyde: NAD+ Oxidoreductase, encoded by CAMSH0001_RS03720 or CSHOW_RS02110.
- 1-Hydroxy-2-naphthaldehyde + H2O + NAD+ <-> 1-Hydroxy-2-naphthoate + 2 H+ + NADH in the cytosol. 1-Hydroxy-2-naphthaldehyde: NAD+ Oxidoreductase, encoded by CAMSH0001_RS03720 or CSHOW_RS02110.
- ATP + Deoxy-5-methylcytidylate <-> 5-Methyldeoxycytidine diphosphate + ADP in the cytosol. ATP:5-methyldeoxycytidine-5-phosphate phosphotransferase, encoded by pyrH.
- H2O + 2-Hydroxy-3-methylbenzaldehyde + NAD+ <-> 3-Methylsalicylate + 2 H+ + NADH in the cytosol. 3-Methylsalicylaldehyde: NAD+ Oxidoreductase, encoded by CAMSH0001_RS03720 or CSHOW_RS02110.
- 1-Naphthaldehyde + H2O + NAD+ <-> alpha-Naphthoic acid + 2 H+ + NADH in the cytosol. 1-Naphthaldehyde: NAD+ Oxidoreductase, encoded by CAMSH0001_RS03720 or CSHOW_RS02110.
- 2-Naphthaldehyde + H2O + NAD+ <-> beta-Naphthoic acid + 2 H+ + NADH in the cytosol. 2-Naphthaldehyde: NAD+ Oxidoreductase, encoded by CAMSH0001_RS03720 or CSHOW_RS02110.
- 4-Nitroquinoline 1-oxide + 2 H+ + 2 NADH <-> 4-Hydroxyaminoquinoline N-oxide + H2O + 2 NAD+ in the cytosol. NADH:4-nitroquinoline-N-oxide oxidoreductase, encoded by CAMSH0001_RS03415.
- 4-Nitroquinoline 1-oxide + 2 H+ + 2 NADPH <-> 4-Hydroxyaminoquinoline N-oxide + H2O + 2 NADP+ in the cytosol. NADPH:4-nitroquinoline-N-oxide oxidoreductase, encoded by CAMSH0001_RS03415.
- 6-Thioinosine 5-monophosphate + H2O + NAD+ <-> 6-Thioxanthine 5-monophosphate + H+ + NADH in the cytosol. 6-thioinosine 5-monophosphate:NAD+ oxidoreductase, encoded by guaB.
- ATP + Viomycin <-> ADP + H+ + O-Phosphoviomycin in the cytosol. ATP:viomycin O-phosphotransferase, encoded by CAMSH0001_RS07935 or CSHOW_RS08455.

Genes: CSHOW_RS02110, CAMSH0001_RS03720, metX, CAMSH0001_RS04880, CAMSH0001_RS05690, CAMSH0001_RS07970, purF, CAMSH0001_RS00980, pyrH, CAMSH0001_RS03415, guaB, CAMSH0001_RS07935, CSHOW_RS08455